Glycolysis in Murdochiella vaginalis Marseille-P2341T

Genome GCF_900119705.1 (Tissierellia); 11 of 18 orthologous groups present.

- Pgi, Glucose-6-phosphate isomerase (COG0166; EC 5.3.1.9): BN8034_RS07315 (WP_071705965.1, 424 aa)
  alpha-D-glucose 6-phosphate = beta-D-fructose 6-phosphate
- PfkA, 6-phosphofructokinase, ATP- or PPi-dependent (COG0205; EC 2.7.1.11;EC 2.7.1.90): BN8034_RS00390 (WP_071704863.1, 362 aa), BN8034_RS07285 (WP_071705959.1, 319 aa)
  beta-D-fructose 6-phosphate + ATP = beta-D-fructose 1,6-bisphosphate + ADP + H(+); beta-D-fructose 6-phosphate + diphosphate = beta-D-fructose 1,6-bisphosphate + phosphate + H(+)
- RbsK, 6-phosphofructokinase, ribokinase family (COG0524; EC 2.7.1.11): BN8034_RS07370 (WP_071705975.1, 338 aa), BN8034_RS07610 (WP_083428128.1, 555 aa)
  beta-D-fructose 6-phosphate + ATP = beta-D-fructose 1,6-bisphosphate + ADP + H(+)
- Fba, Fructose bisphosphate aldolase, class II (COG0191; EC 4.1.2.13): BN8034_RS01435 (WP_071705041.1, 288 aa), BN8034_RS07375 (WP_071705976.1, 281 aa)
  beta-D-fructose 1,6-bisphosphate = D-glyceraldehyde 3-phosphate + dihydroxyacetone phosphate
- FbaB, Fructose bisphosphate aldolase, class IA (COG1830; EC 4.1.2.13): BN8034_RS03680 (WP_071705354.1, 295 aa)
  beta-D-fructose 1,6-bisphosphate = D-glyceraldehyde 3-phosphate + dihydroxyacetone phosphate
- TpiA, Triosephosphate isomerase (COG0149; EC 5.3.1.1): BN8034_RS04575 (WP_071705502.1, 251 aa)
  D-glyceraldehyde 3-phosphate = dihydroxyacetone phosphate
- GapA, Glyceraldehyde-3-phosphate dehydrogenase (COG0057; EC 1.2.1.12): BN8034_RS04565 (WP_071705500.1, 334 aa)
  D-glyceraldehyde 3-phosphate + phosphate + NAD(+) = (2R)-3-phospho-glyceroyl phosphate + NADH + H(+)
- Pgk, 3-phosphoglycerate kinase (COG0126; EC 2.7.2.3): BN8034_RS04570 (WP_071705501.1, 397 aa)
  (2R)-3-phosphoglycerate + ATP = (2R)-3-phospho-glyceroyl phosphate + ADP
- GpmI, Phosphoglycerate mutase, BPG-independent (COG0696; EC 5.4.2.12): BN8034_RS01265 (WP_071705011.1, 534 aa)
  (2R)-2-phosphoglycerate = (2R)-3-phosphoglycerate
- Eno, Enolase (COG0148; EC 4.2.1.11): BN8034_RS04580 (WP_071705503.1, 435 aa)
  (2R)-2-phosphoglycerate = phosphoenolpyruvate + H2O
- PykF, Pyruvate kinase (COG0469; EC 2.7.1.40): BN8034_RS07280 (WP_071705958.1, 586 aa)
  pyruvate + ATP = phosphoenolpyruvate + ADP + H(+)
Not found in this genome: Glk (COG0837), Hxk (COG5026), OxdD (COG2140), Pfk2 (COG4809), Fba1 (COG3588), GpmA (COG0588), ApgM (COG3635)
